Arcanobacterium phocae DSM 10002
================================

Carbohydrate-active enzymes of this genome, by CAZy family (locus or protein name [GenBank protein]).
Taxonomy ID: 131112
Lineage: cellular organisms; Bacteria; Bacillati; Actinomycetota; Actinomycetes; Actinomycetales; Actinomycetaceae; Arcanobacterium
Glycoside Hydrolases (GH) in 30 proteins; GlycosylTransferases (GT) in 18 proteins; Carbohydrate Esterases (CE) in 1 proteins; Carbohydrate-Binding Modules (CBM) in 12 proteins

GH2
  SAMN04489737_0245 [SDU77937.1]
GH2+CBM32
  SAMN04489737_0445 [SDU78364.1]
GH5
  SAMN04489737_0425 [SDU78319.1]
  SAMN04489737_0244 [SDU77936.1]
GH13
  SAMN04489737_0751 [SDU79129.1]
  SAMN04489737_0950 [SDU79631.1]
  SAMN04489737_1457 [SDU81239.1]
  SAMN04489737_0060 [SDU77545.1]
  SAMN04489737_0061 [SDU77548.1]
  SAMN04489737_0068 [SDU77563.1]
GH13+CBM20
  SAMN04489737_0505 [SDU78519.1]
GH13+CBM48+GH13
  SAMN04489737_1252 [SDU80600.1]
GH20
  SAMN04489737_0289 [SDU78026.1]
GH20+CBM32
  SAMN04489737_0446 [SDU78366.1]
GH29
  SAMN04489737_0386 [SDU78238.1]
GH31
  SAMN04489737_0929 [SDU79569.1]
GH33
  SAMN04489737_0588 [SDU78719.1]
GH36
  SAMN04489737_1122 [SDU80181.1]
GH38
  SAMN04489737_0424 [SDU78316.1]
GH77
  SAMN04489737_1768 [SDU82622.1]
GH85
  SAMN04489737_0484 [SDU78462.1]
GH112
  SAMN04489737_0539 [SDU78599.1]
GH123
  SAMN04489737_0246 [SDU77940.1]
GHnc
  SAMN04489737_0702 [SDU79004.1]
GT2
  SAMN04489737_0567 [SDU78668.1]
  SAMN04489737_0371 [SDU78205.1]
  SAMN04489737_0815 [SDU79284.1]
  SAMN04489737_0360 [SDU78182.1]
  SAMN04489737_0370 [SDU78203.1]
  SAMN04489737_0383 [SDU78232.1]
GT2+GTnc
  SAMN04489737_0376 [SDU78217.1]
GT4
  SAMN04489737_1316 [SDU80797.1]
  SAMN04489737_1143 [SDU80243.1]
  SAMN04489737_1443 [SDU81211.1]
  SAMN04489737_0367 [SDU78196.1]
GT28
  SAMN04489737_1579 [SDU81686.1]
GT35
  SAMN04489737_0057 [SDU77540.1]
GT51
  SAMN04489737_0597 [SDU78742.1]
  SAMN04489737_0478 [SDU78445.1]
GT119
  SAMN04489737_1580 [SDU81689.1]
  SAMN04489737_0350 [SDU78159.1]
CE9
  SAMN04489737_0113 [SDU77660.1]
CBM32
  SAMN04489737_0907 [SDU79525.1]
CBM34+GH13
  SAMN04489737_0500 [SDU78505.1]
CBM48+GH13
  SAMN04489737_1458 [SDU81242.1]
  SAMN04489737_0039 [SDU77508.1]
  SAMN04489737_0063 [SDU77552.1]
  SAMN04489737_1456 [SDU81235.1]
CBM50
  SAMN04489737_0129 [SDU77695.1]
CBM50+CBM50+GH23
  SAMN04489737_1497 [SDU81371.1]